Polypeptide chain elongation in Gilliamella intestini

Class: Protein biosynthesis. Proteins placed by automatic annotation (unreviewed entries).

Other members. Genes: efp (GA0061080_101242, A0A1C4AMW2)
